Organism: Eucalyptus grandis
Source: MapMan bin assignment (PLAZA 5.0)

Genes assigned to this bin (1):
- LOC104419106 (aspartokinase 2, chloroplastic)

MapMan bin: Amino acid metabolism > biosynthesis > aspartate family > aspartate-derived amino acids > aspartate kinase
Identifier: 4.1.2.2.1
Parent bin: Amino acid metabolism > biosynthesis > aspartate family > aspartate-derived amino acids
